Clusters of the STRING functional association network
Organism: Methanothrix soehngenii GP6

Riboflavin metabolism: ribD, MCON_RS04190, MCON_RS04195, ribBA, ribH
Mixed, incl. Serine protease, and CDP-alcohol phosphatidyltransferase: pssA, MCON_RS01980, artA, MCON_RS01990, MCON_RS01995
Mixed, incl. F420-0 metabolic process, and Sulfopyruvate decarboxylase activity: cofC, cofE, MCON_RS04575, cofG, MCON_RS04585, MCON_RS04590, MCON_RS04595, cofD, MCON_RS04605, MCON_RS04610, npdG, comD, comE, cofH
F420-0 metabolic process, and Sulfopyruvate decarboxylase activity: cofC, cofE, cofG, cofD, npdG, comD, comE, cofH
Ribosome: gltX, rpsM, rpsD, rpsK, rplP, rpsF, rpl37e, rpl30e, rpsL, rpsG, rpl44e, rpsJ, fusA, infB, rpl24e, rps28e, rpl7ae, map, rpl40e, rpsO, proS, rpsB, rpsI, rplM, rplX, rpl31e, rpsS, rplO, rpmD, rplE, rplS, rpmF, rplF, rpsH-2, rpsN, rplE-2, rpsD-2, rplN, rpsQ, rpsC, rplV, rpsS-2, rplB, rplW, rplD, rplC, rplU, eif5A, rplL, rplJ, rplA, rplK, rplJ-2, rpmK, rpsX
Mixed, incl. Cell cycle process: MCON_RS04575, MCON_RS04585, MCON_RS04590, MCON_RS04595, MCON_RS04605, MCON_RS04610
Mixed, incl. CBS domain, and Alba: MCON_RS08475, xerD, MCON_RS08490, MCON_RS08495, MCON_RS08635, MCON_RS08640, MCON_RS08645, MCON_RS08650, MCON_RS08655, MCON_RS08660, MCON_RS08665, MCON_RS08675, albA1, MCON_RS08695, MCON_RS08700
CBS domain, and RNA ligase: MCON_RS08635, MCON_RS08640, MCON_RS08645, MCON_RS08650, MCON_RS08655, MCON_RS08660, MCON_RS08665
Structural molecule activity: rpsM, rpsD, rpsK, rplP, rpsF, rpl37e, rpl30e, rpsL, rpsG, rpl44e, rpsJ, fusA, infB, rpl24e, rps28e, rpl7ae, rpl40e, rpsO, rpsB, rpsI, rplM, rplX, rpl31e, rpsS, rplO, rpmD, rplE, rplS, rpmF, rplF, rpsH-2, rpsN, rplE-2, rpsD-2, rplN, rpsQ, rpsC, rplV, rpsS-2, rplB, rplW, rplC, rplU, eif5A, rplL, rplA, rplK, rplJ-2, rpmK, rpsX
Structural molecule activity: rpsM, rpsD, rpsK, rplP, rpsF, rpl37e, rpl30e, rpsL, rpsG, rpl44e, fusA, rpl24e, rps28e, rpl7ae, rpl40e, rpsO, rpsB, rpsI, rplM, rplX, rpl31e, rpsS, rpmD, rplE, rplS, rpmF, rplF, rpsH-2, rpsN, rplE-2, rpsD-2, rplN, rpsC, rplV, rplB, rplW, rplC, rplU, eif5A, rplL, rplA, rplK, rplJ-2, rpmK, rpsX
Structural molecule activity: rpsM, rpsD, rpsK, rplP, rpsF, rpl37e, rpl30e, rpsL, rpl44e, fusA, rpl24e, rps28e, rpl7ae, rpl40e, rpsO, rpsB, rpsI, rplX, rpl31e, rpsS, rpmD, rplS, rpmF, rplF, rpsH-2, rplE-2, rpsD-2, rplN, rplV, rplB, rplW, rplC, rplU, rplL, rplA, rplK, rplJ-2, rpmK, rpsX
Mixed, incl. Glycosylation, and Amino sugar and nucleotide sugar metabolism: MCON_RS00695, MCON_RS02090, aglJ, MCON_RS03135, MCON_RS03760, MCON_RS05240, MCON_RS05245, MCON_RS05250, MCON_RS05255, MCON_RS05260, MCON_RS05265, pssD, MCON_RS05275, MCON_RS05280, MCON_RS05295, MCON_RS06190, MCON_RS06200, MCON_RS06215, MCON_RS06220, MCON_RS06225, MCON_RS06230, MCON_RS06235, MCON_RS06240, MCON_RS06335, MCON_RS15195, MCON_RS07840, tuaD, MCON_RS07890, MCON_RS16665, MCON_RS07895, MCON_RS07900, MCON_RS07905, MCON_RS15220, MCON_RS07960, MCON_RS07965, MCON_RS08000, glmU, MCON_RS10925, MCON_RS10930, MCON_RS10935, epsD, wecB, MCON_RS10950, glmS, MCON_RS10975, MCON_RS10980, MCON_RS10985, MCON_RS15320, MCON_RS10995, rfbC, rfbD, rfbB, rfbA, MCON_RS13675
Mixed, incl. Amino sugar and nucleotide sugar metabolism, and Polyketide sugar unit biosynthesis: MCON_RS00695, MCON_RS02090, aglJ, MCON_RS03135, MCON_RS03760, MCON_RS05240, MCON_RS05245, MCON_RS05250, MCON_RS05255, MCON_RS05260, MCON_RS05265, pssD, MCON_RS05275, MCON_RS05280, MCON_RS05295, MCON_RS06335, MCON_RS15195, MCON_RS07840, tuaD, MCON_RS07890, MCON_RS08000, glmU, MCON_RS10925, MCON_RS10930, MCON_RS10935, epsD, wecB, MCON_RS10950, glmS, MCON_RS10975, MCON_RS10980, MCON_RS10985, MCON_RS15320, MCON_RS10995, rfbC, rfbD, rfbB, rfbA, MCON_RS13675
Mixed, incl. Streptomycin biosynthesis, and Amino sugar and nucleotide sugar metabolism: MCON_RS00695, MCON_RS02090, MCON_RS03135, MCON_RS03760, MCON_RS05295, MCON_RS06335, MCON_RS15195, MCON_RS07840, tuaD, MCON_RS07890, MCON_RS08000, glmU, MCON_RS10925, MCON_RS10930, MCON_RS10935, epsD, wecB, MCON_RS10950, glmS, MCON_RS10975, MCON_RS10980, MCON_RS10985, MCON_RS15320, MCON_RS10995, rfbC, rfbD, rfbB, rfbA, MCON_RS13675
Streptomycin biosynthesis, and Amino sugar and nucleotide sugar metabolism: MCON_RS00695, MCON_RS02090, MCON_RS03135, MCON_RS03760, MCON_RS05295, MCON_RS06335, MCON_RS15195, MCON_RS07840, tuaD, MCON_RS07890, MCON_RS08000, glmU, MCON_RS10925, MCON_RS10930, MCON_RS10935, epsD, wecB, MCON_RS10950, MCON_RS15320, MCON_RS10995, rfbC, rfbD, rfbB, rfbA, MCON_RS13675
Streptomycin biosynthesis, and Amino sugar and nucleotide sugar metabolism: MCON_RS00695, MCON_RS02090, MCON_RS03135, MCON_RS05295, MCON_RS06335, MCON_RS15195, MCON_RS07840, tuaD, MCON_RS07890, MCON_RS08000, glmU, MCON_RS15320, MCON_RS10995, rfbC, rfbD, rfbB, rfbA, MCON_RS13675
Polyketide sugar unit biosynthesis, and Glycosyltransferase like family 2: MCON_RS02090, MCON_RS05295, MCON_RS15195, MCON_RS08000, MCON_RS15320, MCON_RS10995, rfbC, rfbD, rfbB, rfbA
Structural molecule activity: rpsM, rpsD, rpsK, rplP, rpsF, rpl37e, rpsL, rpl44e, fusA, rps28e, rpl7ae, rpl40e, rpsO, rpsB, rpsI, rplX, rpl31e, rpsS, rplS, rplF, rpsH-2, rplE-2, rpsD-2, rplN, rplV, rplB, rplC, rplK, rplJ-2, rpmK, rpsX
Polyketide sugar unit biosynthesis: MCON_RS02090, rfbC, rfbD, rfbB, rfbA
Ribosomal protein: rpsM, rpsD, rpsK, rpl37e, rpsL, rps28e, rpl7ae, rpl40e, rpsO, rpsB, rpsI, rplX, rpl31e, rpsS, rplF, rpsH-2, rplE-2, rpsD-2, rplN, rplV, rplB, rpmK, rpsX
Amino sugar and nucleotide sugar metabolism, and UDP-glucose/GDP-mannose dehydrogenase: MCON_RS10925, MCON_RS10930, MCON_RS10935, epsD, wecB
UDP-N-acetylglucosamine metabolic process, and Glycosyl transferases group 1: glmS, glmU, MCON_RS10975, MCON_RS10980, MCON_RS10985
Lipid glycosylation, and NAD-dependent epimerase/dehydratase: MCON_RS05255, MCON_RS05260, MCON_RS05265, pssD, MCON_RS05275, MCON_RS05280
Mixed, incl. Glycosyl transferase, family 1, and ABC transporter, teichoic acids export TagH-like: MCON_RS06190, MCON_RS06200, MCON_RS06215, MCON_RS06220, MCON_RS06225, MCON_RS06230, MCON_RS06235, MCON_RS06240, MCON_RS16665, MCON_RS07895, MCON_RS07900, MCON_RS07905, MCON_RS15220, MCON_RS07960, MCON_RS07965
Mixed, incl. ABC transporter, teichoic acids export TagH-like, and ABC-2 type transporter: MCON_RS06235, MCON_RS06240, MCON_RS07900, MCON_RS07905, MCON_RS15220, MCON_RS07960, MCON_RS07965
Mixed, incl. Glycosyl transferase 4-like, and UDP-glucuronic acid decarboxylase: MCON_RS06200, MCON_RS06215, MCON_RS06220, MCON_RS06225, MCON_RS06230
Glucan metabolic process, and Alpha-glucan phosphorylase: agpA, MCON_RS01185, MCON_RS03850, MCON_RS03855, glgP
Mixed, incl. UDP-glucuronic acid decarboxylase, and tRNA pseudouridine synthesis: MCON_RS16150, MCON_RS07995, MCON_RS08005, MCON_1863, MCON_RS08010
Mixed, incl. Domain of unknown function DUF1616, and ATPase complex: MCON_RS01800, MCON_RS01805, MCON_RS01815, MCON_RS01820, MCON_RS01825
Mixed, incl. Indolepyruvate ferredoxin oxidoreductase activity, and Dodecin: iorA-2, iorB-2, MCON_RS05765, MCON_RS05770, MCON_RS05775, MCON_RS05780
Mixed, incl. UDP-N-acetylglucosamine 2-epimerase activity, and GxxExxY protein: MCON_RS03700, MCON_RS03705, MCON_RS03715, MCON_RS16480, MCON_RS03725, MCON_RS17225
Mixed, incl. Methionine metabolic process, and S-adenosylmethionine cycle: MCON_RS00700, MCON_RS00705, thrC, MCON_RS00715, MCON_RS00720, MCON_RS00725, MCON_0174, MCON_RS00740, MCON_RS00745, MCON_RS00750, MCON_RS00755, MCON_RS01960, MCON_RS03930, hflX, MCON_RS03940, MCON_RS05730, MCON_RS05735, MCON_RS11985, ahcY
Mixed, incl. Protein of unknown function DUF1699, and Vitamin B6 metabolism: MCON_RS00700, thrC, MCON_RS00715, MCON_RS00720, MCON_RS00725, MCON_0174, MCON_RS00740, MCON_RS00745, MCON_RS00750, MCON_RS00755
Mixed, incl. Vitamin B6 metabolism, and Amidohydrolase family: thrC, MCON_RS00715, MCON_RS00720, MCON_RS00725, MCON_0174
Homocysteine biosynthesis enzyme, sulfur-incorporation, and S-adenosylmethionine cycle: MCON_RS00705, MCON_RS05730, MCON_RS05735, MCON_RS11985, ahcY
Mixed, incl. Thioesterase domain, and Small heat shock protein: MCON_RS04990, MCON_RS04995, MCON_RS05015, MCON_RS05020, MCON_RS08120, MCON_RS08125, MCON_RS08130, MCON_RS08135
Mixed, incl. Queuosine metabolic process, and Serine dehydrogenase proteinase: queE, MCON_RS02160, MCON_RS02190, MCON_RS02285, mscL, MCON_RS02295, queC, MCON_RS02305, MCON_RS02310, MCON_RS02315, MCON_RS02320, MCON_RS04525, MCON_RS04530, queD, MCON_RS06170, MCON_RS06320, MCON_RS16565, tgt, MCON_RS11320, MCON_RS11325, MCON_RS11330, MCON_RS11335, MCON_RS11345, MCON_RS11355, MCON_RS12535, MCON_RS13595, MCON_RS13600, mptA, MCON_RS13985, MCON_RS13990
Mixed, incl. Queuosine metabolic process, and Flavin adenine dinucleotide binding: queE, MCON_RS02285, mscL, MCON_RS02295, queC, MCON_RS02305, MCON_RS02310, MCON_RS02315, MCON_RS02320, queD, MCON_RS06170, MCON_RS12535, mptA, MCON_RS13985, MCON_RS13990
Queuosine metabolic process: queE, queC, queD, MCON_RS06170, MCON_RS12535
Mixed, incl. Magnesium ion homeostasis, and FAD/NAD-linked reductase, dimerisation domain superfamily: MCON_RS02285, mscL, MCON_RS02295, MCON_RS02305, MCON_RS02310, MCON_RS02315, MCON_RS02320
